Isopentenyl diphosphate biosynthesis via mevalonate pathway in Aspergillus luchuensis

Class: Isoprenoid biosynthesis. Proteins placed by automatic annotation (unreviewed entries).

Sub-pathway: isopentenyl diphosphate from (R)-mevalonate
Step 1 of 3: mevalonate kinase (EC 2.7.1.36). Genes: ERG12 (AKAW2_51249S, A0A146FHH9)
  (R)-mevalonate + ATP = (R)-5-phosphomevalonate + ADP + H(+) [RHEA:17065]
Step 2 of 3: phosphomevalonate kinase (EC 2.7.4.2). Genes: ERG8 (AKAW2_41072A, A0A146F0P6)
  (R)-5-phosphomevalonate + ATP = (R)-5-diphosphomevalonate + ADP [RHEA:16341]
Step 3 of 3: diphosphomevalonate decarboxylase (EC 4.1.1.33). Genes: MVD1 (AKAW2_51185S, A0A146FK55)
  (R)-5-diphosphomevalonate + ATP = isopentenyl diphosphate + ADP + CO2 + phosphate [RHEA:23732]

Not placed at a step:
Other members. Genes: AKAW2_50144S (A0A7R7WB94)
